3,8-divinyl-chlorophyllide a biosynthesis I (aerobic, light-dependent)

Organism: Dioscorea rotundata
Source: DrotundataCyc enzyme list, placed on PMN pathways by enzyme name (computationally predicted pathway/genome database)

Identifier: CHLOROPHYLL-SYN
Synonyms: light-dependent aerobic 3,8-divinyl-chlorophyllide a biosynthesis I; light-dependent aerobic chlorophyllide a biosynthesis I
Pathway class: Chlorophyllide a Biosynthesis
Linked pathways: chlorophyllide a -> chlorophyll a biosynthesis I; uroporphyrinogen-III -> tetrapyrrole biosynthesis I (from glutamate)
Evidence in the reference record: computational, experimental
References: PMID 1392602, 7889936, 20127142, 8616232

Summary (from the reference record of this pathway):
General Information: Chlorophyll is a green photosynthetic pigment found in photosynthetic plants, algae, and bacteria. Its name is derived from ancient Greek: chloros = green and phyllon = leaf. Chlorophyll absorbs mostly in the blue and, to a lesser extent, red portions of the electromagnetic spectrum, hence its intense green color. There are several variants of chlorophyll (for example, see chlorophyll cycle for the biosynthesis of chlorophyll b and bacteriochlorophyll a biosynthesis for the biosynthesis of bacteriochlorophyll a). T This pathway describes the formation of chlorophyllide a, an important intermediate in the biosynthesis of all chlorophylls. About This Pathway The biosynthetic pathway of chlorophylls begins with the condensation of eight molecules of 5-aminolevulinate (ALA, originating from L-glutamate) to uroporphyrinogen-III, the first cyclic tetrapyrrole (see tetrapyrrole biosynthesis I (from glutamate)). This compound is then sequentially converted to protoporphyrin IX, which is the branch-point intermediate to hemes and chlorophylls. The incorporation of Mg2+ into protoporphyrin IX occurs at the next step, resulting in the formation of Mg-protoporphyrin (MgP). A methyl transferase subsequently converts MgP into magnesium-protoporphyrin IX 13-monomethyl ester (MgPMME), which is the substrate for a cyclase reaction, involving molecular oxygen. The cyclase forms 3,8-divinyl protochlorophyllide a, an intermediate that contains a fifth ring (ring E), characteristic of all chlorophylls. Finally, a combined action by 3,8-divinyl protochlorophyllide a 8-vinyl-reductase (NADPH) and protochlorophyllide oxidoreductase results in the light-dependent formation of chlorophyllide a. This biosynthetic pathway, which occurs in all aerobic photosynthetic organisms, has been described through genetic analysis of bacterial mutants and in vitro reconstitution of individual reactions [PMID 9442890, 12242396, 14617630].

Reaction steps:
1. uroporphyrinogen-III + 4 H+ => coproporphyrinogen III + 4 CO2 (EC 4.1.1.37; UROGENDECARBOX-RXN)
   enzyme: uroporphyrinogen decarboxylase, encoded by DRNTG_09786, DRNTG_10876, DRNTG_17519
2. coproporphyrinogen III + dioxygen + 2 H+ => protoporphyrinogen IX + 2 CO2 + 2 H2O (EC 1.3.3.3; RXN0-1461)
   enzyme: coproporphyrinogen III oxidase, encoded by DRNTG_19910, DRNTG_19911
3. protoporphyrinogen IX + 3 dioxygen => protoporphyrin IX + 3 hydrogen peroxide (EC 1.3.3.4; PROTOPORGENOXI-RXN)
   enzyme: protoporphyrinogen oxidase, encoded by DRNTG_13889, DRNTG_26222
4. ATP + protoporphyrin IX + Mg2+ + H2O => 3 H+ + Mg-protoporphyrin + phosphate + ADP (EC 6.6.1.1; RXN1F-20)
   enzyme: magnesium chelatase, encoded by DRNTG_33352, DRNTG_06454, DRNTG_04887
5. S-adenosyl-L-methionine + Mg-protoporphyrin => S-adenosyl-L-homocysteine + magnesium-protoporphyrin IX 13-monomethyl ester (EC 2.1.1.11; RXN-MG-PROTOPORPHYRIN-METHYLESTER-SYN)
   enzyme: S-adenosyl-L-methionine:Mg-protoporphyrin IX methyltransferase, encoded by DRNTG_10035, DRNTG_10036
6. magnesium-protoporphyrin IX 13-monomethyl ester + dioxygen + NADPH + H+ => 131-hydroxy-magnesium-protoporphyrin IX 13-monomethyl ester + NADP+ + H2O (EC 1.14.13.81; RXN-5282)
   no enzyme is linked to this step in the database
7. 131-hydroxy-magnesium-protoporphyrin IX 13-monomethyl ester + NADPH + H+ + dioxygen => 131-oxo-magnesium-protoporphyrin IX 13-monomethyl ester + NADP+ + 2 H2O (EC 1.14.13.81; RXN-5283)
   no enzyme is linked to this step in the database
8. 131-oxo-magnesium-protoporphyrin IX 13-monomethyl ester + dioxygen + NADPH => 3,8-divinyl protochlorophyllide a + NADP+ + 2 H2O (EC 1.14.13.81; RXN-5284)
   no enzyme is linked to this step in the database
9. 3,8-divinyl protochlorophyllide a + NADPH + H+ + hν => NADP+ + 3,8-divinyl chlorophyllide a (EC 1.3.1.33; RXN-5285)
   enzyme: 3,8-divinyl-protochlorophyllide oxidoreductase, encoded by DRNTG_05262

Genes (13): DRNTG_09786, DRNTG_10876, DRNTG_17519, DRNTG_19910, DRNTG_19911, DRNTG_13889, DRNTG_26222, DRNTG_33352, DRNTG_06454, DRNTG_04887, DRNTG_10035, DRNTG_10036, DRNTG_05262
